One subsystem of EMBL GEMs Endozoicomonas elysicola DSM 22380, a genome-scale metabolic model of Endozoicomonas elysicola DSM 22380: 13 reactions and 20 genes.
The model file names no subsystems; reactions are grouped by the subsystem or pathway that their identifiers have in BiGG, VMH, KEGG or MetaCyc, so a group may be only a fragment of its pathway.

- L-Aspartate 4-semialdehyde + NADP+ + Phosphate ⇌ 4-Phospho-L-aspartate + H+ + NADPH in the cytosol. Aspartate-semialdehyde dehydrogenase (EC 1.2.1.11), encoded by WP_020584480.1 or WP_020584483.1.
- L-Aspartate + ATP ⇌ 4-Phospho-L-aspartate + ADP in the cytosol. Aspartate kinase (EC 2.7.2.4), encoded by WP_020584435.1 or WP_020585021.1.
- L-Allo-threonine + NADP+ ⇌ L-2-Amino-3-oxobutanoate + H+ + NADPH in the cytosol. L-allo-threonine dehydrogenase (EC 1.1.1.381), encoded by WP_020582941.1 or WP_020584077.1.
- L-Aspartate 4-semialdehyde + Pyruvate → 2,3-Dihydrodipicolinate + H+ + 2 H2O in the cytosol. Dihydrodipicolinate synthase, encoded by WP_020584741.1.
- 2,3-Dihydrodipicolinate + H+ + NADPH → NADP+ + 2,3,4,5-Tetrahydrodipicolinate in the cytosol. Dihydrodipicolinate reductase (NADPH) (EC 1.3.1.26), encoded by WP_020581075.1.
- H2O + Succinyl-CoA + 2,3,4,5-Tetrahydrodipicolinate → CoA + N-Succinyl-2-L-amino-6-oxoheptanedioate in the cytosol. Tetrahydrodipicolinate succinylase (EC 2.3.1.117), encoded by WP_020580535.1 or WP_020585134.1.
- 2-Oxoglutarate + N-Succinyl-LL-2,6-diaminoheptanedioate ⇌ L-Glutamate + N-Succinyl-2-L-amino-6-oxoheptanedioate in the cytosol. Succinyldiaminopimelate transaminase (EC 2.6.1.17), encoded by WP_020581023.1 or WP_020582939.1.
- ATP + L-Homoserine → ADP + H+ + O-Phospho-L-homoserine in the cytosol. Homoserine kinase (EC 2.7.1.39), encoded by WP_020582182.1.
- H2O + O-Phospho-L-homoserine → Phosphate + L-Threonine in the cytosol. Threonine synthase (EC 4.2.3.1), encoded by WP_020583259.1.
- H2O + N-Succinyl-LL-2,6-diaminoheptanedioate → LL-2,6-Diaminoheptanedioate + Succinate in the cytosol. Succinyl-diaminopimelate desuccinylase (EC 3.5.1.18), encoded by WP_020581606.1 or WP_020581926.1 or WP_020582557.1.
- LL-2,6-Diaminoheptanedioate ⇌ Meso-2,6-Diaminoheptanedioate in the cytosol. Diaminopimelate epimerase (EC 5.1.1.7), encoded by WP_026258501.1.
- Meso-2,6-Diaminoheptanedioate + H+ → CO2 + L-Lysine in the cytosol. Diaminopimelate decarboxylase (EC 4.1.1.20), encoded by WP_026258502.1 or WP_051087859.1.
- H+ + L-Lysine → 1,5-Diaminopentane + CO2 in the cytosol. Lysine decarboxylase (EC 4.1.1.18), no gene assigned.

Subsystem: Threonine and Lysine Metabolism